Ribosome - Parasteatoda tepidariorum (common house spider)
KEGG pathway ptep03010
Organism: Parasteatoda tepidariorum (common house spider) (Eukaryotes > Animals > other Arthropods > Chelicerates)
Genes are placed on KEGG's reference pathway by orthology. The organism may not use every step.
Class: Genetic Information Processing > Translation

[Genes]
* 122269969: 5S ribosomal RNA [K01981]
* 122270003: 5S ribosomal RNA [K01981]
* sta (107443490): small ribosomal subunit protein uS2 [K02998]
* RpS2 (107443579): small ribosomal subunit protein uS5 isoform X2 [K02981]
* RpS3 (107456341): small ribosomal subunit protein uS3 [K02985]
* RpS3A (107443010): small ribosomal subunit protein eS1 [K02984]
* RpS4 (107440081): small ribosomal subunit protein eS4 isoform X1 [K02987]
* 107444141: small ribosomal subunit protein uS7 [K02989]
* RpS6 (107447686): small ribosomal subunit protein eS6 isoform X1 [K02991]
* RpS7 (107449675): small ribosomal subunit protein eS7 [K02993]
* RpS8 (107455555): small ribosomal subunit protein eS8 [K02995]
* RpS9 (107448850): small ribosomal subunit protein uS4 [K02997]
* 107456407: small ribosomal subunit protein eS10B [K02947]
* RpS11 (107440820): small ribosomal subunit protein uS17 [K02949]
* RpS12 (107439789): small ribosomal subunit protein eS12 [K02951]
* RpS13 (107446560): small ribosomal subunit protein uS15 [K02953]
* 107448583: small ribosomal subunit protein uS11A [K02955]
* RpS15 (107450742): small ribosomal subunit protein uS19 [K02958]
* 107447864: small ribosomal subunit protein uS8A [K02957]
* RpS16 (107454106): small ribosomal subunit protein uS9 [K02960]
* RpS17 (107450488): small ribosomal subunit protein eS17 [K02962]
* RpS18 (107449006): small ribosomal subunit protein uS13 [K02964]
* 107455202: small ribosomal subunit protein eS19 [K02966]
* RpS20 (107452004): small ribosomal subunit protein uS10 [K02969]
* RpS21 (107449902): small ribosomal subunit protein eS21 [K02971]
* RpS23 (107442608): small ribosomal subunit protein uS12 [K02973]
* RpS24 (107445247): small ribosomal subunit protein eS24 isoform X1 [K02974]
* RpS25 (107449537): small ribosomal subunit protein eS25 [K02975]
* RpS26 (107436991): small ribosomal subunit protein eS26 isoform X2 [K02976]
* RpS27 (107456917): small ribosomal subunit protein eS27 [K02978]
* RpS27A (107439467): ubiquitin-ribosomal protein eS31 fusion protein [K02977]
* 107452315: ubiquitin-like FUBI-ribosomal protein eS30 fusion protein [K02983]
* 122272492: small ribosomal subunit protein RACK1 [K14753]
* mRpS2 (107439603): small ribosomal subunit protein uS2m isoform X1 [K02967]
* mRpS5 (107444066): small ribosomal subunit protein uS5m [K02988]
* mRpS6 (107456587): small ribosomal subunit protein bS6m [K02990]
* mRpS7 (107450249): small ribosomal subunit protein uS7m [K02992]
* mRpS9 (107446745): small ribosomal subunit protein uS9m [K02996]
* mRpS10 (107437509): small ribosomal subunit protein uS10m [K02946]
* mRpS11 (107446697): small ribosomal subunit protein uS11 [K02948]
* tko (107440267): small ribosomal subunit protein uS12m [K02950]
* mRpS14 (107442072): small ribosomal subunit protein uS14m [K02954]
* mRpS16 (107438751): small ribosomal subunit protein bS16m [K02959]
* mRpS17 (107443508): small ribosomal subunit protein uS17m [K02961]
* mRpS18A (107440527): large ribosomal subunit protein mL66 [K02963]
* mRpS18C (107444218): small ribosomal subunit protein bS18m [K02963]
* mRpS18B (107447712): small ribosomal subunit protein mS40 [K16174]
* mRpS22 (107450891): small ribosomal subunit protein mS22 isoform X1 [K17401]
* mRpS23 (107444337): small ribosomal subunit protein mS23 [K17402]
* mRpS24 (107448061): small ribosomal subunit protein uS3m [K17403]
* mRpS25 (107448052): small ribosomal subunit protein mS25 [K17404]
* 107455784: small ribosomal subunit protein mS26 [K17405]
* mRpS28 (107456908): small ribosomal subunit protein bS1m [K17407]
* mRpS29 (107444282): small ribosomal subunit protein mS29 isoform X1 [K17408]
* mRpS30 (107438964): large ribosomal subunit protein mL65 [K17409]
* mRpS31 (107455215): small ribosomal subunit protein mS31 isoform X1 [K17410]
* mRpS33 (107439244): small ribosomal subunit protein mS33 [K17411]
* mRpS35 (107444204): small ribosomal subunit protein mS35 [K17413]
* 107445821: alpha-ketoglutarate dehydrogenase component 4 isoform X1 [K17414]
* 107455106: uncharacterized protein [K27290]
* 107445011: uncharacterized protein isoform X2 [K16830]
* RpL3 (107452265): large ribosomal subunit protein uL3 [K02925]
* RpL4 (107452096): large ribosomal subunit protein uL4A [K02930]
* RpL5 (107444382): large ribosomal subunit protein uL18A [K02932]
* RpL6 (107455330): large ribosomal subunit protein eL6 [K02934]
* RpL7 (107441566): large ribosomal subunit protein uL30 [K02937]
* RpL7A (107451683): large ribosomal subunit protein eL8 [K02936]
* RpL8 (107441374): large ribosomal subunit protein uL2 [K02938]
* 107449384: large ribosomal subunit protein uL6 [K02940]
* 107455581: large ribosomal subunit protein uL6 [K02940]
* RpL10 (107452332): large ribosomal subunit protein uL16 [K02866]
* RpL10Ab (107451308): large ribosomal subunit protein uL1 [K02865]
* RpL11 (110282463): large ribosomal subunit protein uL5 [K02868]
* 107456514: large ribosomal subunit protein uL11 [K02870]
* RpL12 (122268356): large ribosomal subunit protein uL11 [K02870]
* RpL13 (107438827): large ribosomal subunit protein eL13 [K02873]
* RpL13A (107455298): large ribosomal subunit protein uL13 [K02872]
* RpL14 (107450412): large ribosomal subunit protein eL14 [K02875]
* 107451224: large ribosomal subunit protein eL15-like [K02877]
* RpL15 (107454534): large ribosomal subunit protein eL15 [K02877]
* RpL17 (107452900): large ribosomal subunit protein uL22 isoform X1 [K02880]
* RpL18 (107440150): large ribosomal subunit protein eL18 [K02883]
* 107444182: large ribosomal subunit protein eL20 [K02882]
* RpL19 (107445993): large ribosomal subunit protein eL19 [K02885]
* RpL21 (107455103): large ribosomal subunit protein eL21 [K02889]
* 107450368: large ribosomal subunit protein eL22 [K02891]
* RpL23 (107447984): large ribosomal subunit protein uL14 [K02894]
* RpL23A (107453011): large ribosomal subunit protein uL23 [K02893]
* RpL24 (107446278): large ribosomal subunit protein eL24 isoform X1 [K02896]
* RpL24-like (107447693): probable ribosome biogenesis protein RLP24 [K02896]
* 107450558: probable ribosome biogenesis protein RLP24 [K02896]
* RpL26 (107449033): large ribosomal subunit protein uL24 [K02898]
* RpL27 (107436493): large ribosomal subunit protein eL27 [K02901]
* RpL27A (107446258): large ribosomal subunit protein uL15 [K02900]
* RpL28 (107447512): large ribosomal subunit protein eL28 [K02903]
* RpL30 (107438439): large ribosomal subunit protein eL30 [K02908]
* 107454931: large ribosomal subunit protein eL31 [K02910]
* RpL32 (107437289): large ribosomal subunit protein eL32 [K02912]
* 107447007: large ribosomal subunit protein eL34 [K02915]
* 107454356: large ribosomal subunit protein eL34 [K02915]
* RpL35 (107437942): large ribosomal subunit protein uL29 isoform X1 [K02918]
* RpL35A (107444232): large ribosomal subunit protein eL33 [K02917]
* RpL36 (107449194): large ribosomal subunit protein eL36 [K02920]
* RpL37a (107439913): large ribosomal subunit protein eL37A [K02922]
* RpL37A (122273752): large ribosomal subunit protein eL43 [K02921]
* RpL40 (107445891): ubiquitin-ribosomal protein eL40 fusion protein [K02927]
* RpL36A (107446089): large ribosomal subunit protein eL42 isoform X1 [K02929]
* RpLP0 (107455197): large ribosomal subunit protein uL10 [K02941]
* RpLP1 (107443814): large ribosomal subunit protein P1 [K02942]
* 107451970: LOW QUALITY PROTEIN: large ribosomal subunit protein P1 [K02942]
* mRpL1 (107448632): large ribosomal subunit protein uL1 [K02863]
* mRpL2 (107441444): large ribosomal subunit protein uL2m [K02886]
* mRpL3 (107442991): large ribosomal subunit protein uL3m isoform X1 [K02906]
* mRpL4 (107438940): large ribosomal subunit protein uL4m isoform X2 [K02926]
* mRpL9 (107448915): large ribosomal subunit protein bL9m [K02939]
* mRpL10 (107454521): large ribosomal subunit protein uL10m [K02864]
* mRpL11 (107450525): large ribosomal subunit protein uL11m [K02867]
* mRpL12 (107443386): large ribosomal subunit protein bL12 [K02935]
* mRpL13 (107442183): large ribosomal subunit protein uL13m [K02871]
* mRpL14 (107449583): large ribosomal subunit protein uL14m [K02874]
* mRpL15 (107445190): large ribosomal subunit protein uL15m [K02876]
* mRpL16 (107450295): large ribosomal subunit protein uL16m [K02878]
* mRpL17 (107436676): large ribosomal subunit protein bL17m [K02879]
* mRpL18 (107444506): large ribosomal subunit protein uL18m [K02881]
* mRpL19 (107452046): large ribosomal subunit protein bL19m isoform X1 [K02884]
* mRpL20 (107454868): large ribosomal subunit protein bL20 [K02887]
* mRpL21 (107441967): large ribosomal subunit protein bL21m [K02888]
* mRpL22 (107441181): large ribosomal subunit protein uL22m [K02890]
* mRpL23 (107440516): large ribosomal subunit protein uL23m [K02892]
* mRpL24 (107440501): large ribosomal subunit protein uL24m [K02895]
* mRpL27 (107449584): large ribosomal subunit protein bL27 [K02899]
* mRpL28 (107437906): large ribosomal subunit protein bL28m [K02902]
* mRpL30 (107444235): uncharacterized protein [K02907]
* mRpL32 (107452452): large ribosomal subunit protein bL32m [K02911]
* mRpL35 (107440441): large ribosomal subunit protein bL35m [K02916]
* mRpL37 (107450305): large ribosomal subunit protein mL37 [K17418]
* mRpL38 (107447987): large ribosomal subunit protein mL38 [K17419]
* mRpL39 (107455190): large ribosomal subunit protein mL39 [K17420]
* mRpL40 (107446452): large ribosomal subunit protein mL40 isoform X1 [K17421]
* mRpL41 (107436870): large ribosomal subunit protein mL41 [K17422]
* mRpL42 (107452176): large ribosomal subunit protein mL42 [K17423]
* mRpL43 (107437511): large ribosomal subunit protein mL43 [K17424]
* mRpL44 (107438104): large ribosomal subunit protein mL44 [K17425; EC 3.1.26.-]
* 107436953: large ribosomal subunit protein mL45 [K17426]
* 107454210: large ribosomal subunit protein mL45 isoform X1 [K17426]
* mRpL46 (107454662): large ribosomal subunit protein mL46 isoform X1 [K17427]
* mRpL47 (107454158): large ribosomal subunit protein uL29m isoform X1 [K17428]
* mRpL48 (107445905): large ribosomal subunit protein mL48 [K17429]
* mRpL49 (107439571): large ribosomal subunit protein mL49 [K17430]
* mRpL50 (107447017): uncharacterized protein [K17431]
* mRpL51 (107440996): large ribosomal subunit protein mL51 isoform X2 [K17432]
* mRpL52 (107442565): large ribosomal subunit protein mL52 [K17433]
* mRpL53 (107440944): large ribosomal subunit protein mL53 [K17434]
* mRpL54 (107451165): large ribosomal subunit protein mL54 [K17435]
* mRpL55 (107451440): large ribosomal subunit protein mL55 [K17436]
* 122268456: large ribosomal subunit protein mL55 [K17436]
* 107437927: large ribosomal subunit protein mL62 isoform X1 [K15033; EC 3.1.1.29]
* CRIF (107439660): large ribosomal subunit protein mL64 [K29077]
